Isopentenyl diphosphate biosynthesis via mevalonate pathway in Streptomyces antnestii

Class: Isoprenoid biosynthesis. Proteins placed by automatic annotation (unreviewed entries).

Other members. Genes: EOT10_00310 (A0A3S2Z483), mvk (EOT10_00320, A0A437Q3K7)
